Organism: Physcomitrium patens
Source: MapMan bin assignment (MapMan 3, cosmoss V1.6)

Genes assigned to this bin (115):
Pp1s103_13V6.1 Pp1s108_38V6.1 Pp1s109_202V6.1 Pp1s114_48V6.1 Pp1s114_48V6.2 Pp1s115_132V6.1 Pp1s11_129V6.1 Pp1s12_357V6.1 Pp1s130_78V6.1 Pp1s130_78V6.2 Pp1s13_191V6.1 Pp1s142_57V6.1 Pp1s144_47V6.1 Pp1s145_78V6.1 Pp1s148_79V6.1 Pp1s169_81V6.1 Pp1s171_148V6.1 Pp1s171_52V6.1 Pp1s171_52V6.2 Pp1s171_52V6.3 Pp1s171_52V6.4 Pp1s18_342V6.1 Pp1s196_43V6.1 Pp1s197_28V6.1 Pp1s1_696V6.1
Pp1s201_39V6.1 Pp1s201_41V6.1 Pp1s201_41V6.2 Pp1s201_41V6.3 Pp1s201_7V6.1 Pp1s201_7V6.2 Pp1s231_24V6.1 Pp1s234_73V6.1 Pp1s237_9V6.1 Pp1s237_9V6.2 Pp1s237_9V6.3 Pp1s243_61V6.1 Pp1s263_59V6.1 Pp1s266_54V6.1 Pp1s266_54V6.2 Pp1s26_93V6.1 Pp1s270_41V6.1 Pp1s270_86V6.1 Pp1s271_49V6.1 Pp1s271_95V6.1 Pp1s275_101V6.1 Pp1s281_108V6.1 Pp1s290_35V6.1 Pp1s290_35V6.2 Pp1s292_15V6.1
Pp1s292_15V6.2 Pp1s292_15V6.3 Pp1s292_15V6.4 Pp1s292_15V6.5 Pp1s300_7V6.1 Pp1s300_7V6.2 Pp1s307_16V6.1 Pp1s315_24V6.1 Pp1s315_24V6.2 Pp1s315_24V6.3 Pp1s315_25V6.1 Pp1s323_56V6.1 Pp1s328_56V6.1 Pp1s328_56V6.2 Pp1s33_274V6.1 Pp1s34_161V6.1 Pp1s353_4V6.1 Pp1s371_33V6.1 Pp1s376_32V6.1 Pp1s37_304V6.1 Pp1s38_295V6.1 Pp1s3_335V6.1 Pp1s3_457V6.1 Pp1s3_513V6.1 Pp1s3_513V6.2
Pp1s41_289V6.1 Pp1s460_13V6.1 Pp1s466_15V6.1 Pp1s468_8V6.1 Pp1s47_298V6.1 Pp1s48_107V6.1 Pp1s506_3V6.1 Pp1s52_70V6.1 Pp1s538_1V6.1 Pp1s53_214V6.1 Pp1s54_156V6.1 Pp1s54_272V6.1 Pp1s56_263V6.1 Pp1s62_133V6.2 Pp1s65_107V6.1 Pp1s67_221V6.1 Pp1s6_342V6.1 Pp1s6_409V6.1 Pp1s6_409V6.2 Pp1s6_409V6.3 Pp1s6_409V6.4 Pp1s70_130V6.1 Pp1s70_130V6.2 Pp1s70_130V6.3 Pp1s70_131V6.1
Pp1s70_133V6.1 Pp1s73_169V6.1 Pp1s74_221V6.1 Pp1s74_221V6.2 Pp1s74_221V6.3 Pp1s78_17V6.1 Pp1s79_221V6.1 Pp1s7_75V6.1 Pp1s88_51V6.1 Pp1s88_63V6.1 Pp1s8_105V6.1 Pp1s8_116V6.1 Pp1s90_160V6.1 Pp1s91_59V6.1 Pp1s92_8V6.1

MapMan bin: protein > targeting > secretory pathway > unspecified
Identifier: 29.3.4.99
Parent bin: protein > targeting > secretory pathway
